Disease: rapadilino syndrome
Species: Mus musculus
Database: Rat Genome Database disease ontology annotations
Description: A syndrome that is characterized by radial ray defect, patellae hypoplasia, cleft palate, diarrhea, dislocated joints, limb malformations, long nose and normal intelligence, has material basis in homozygous or compound heterozygous mutation in the DNA helicase gene RECQL4 on chromosome 8q24.
Identifier: DOID:0050774
Synonyms: radial and patellar aplasia; radial and patellar hypoplasia
Parent terms: is a autosomal recessive disease; is a atrial heart septal defect; is a Rothmund-Thomson syndrome; is a Congenital Limb Deformities; is a Dwarfism
Evidence codes: ISO sequence orthology

Genes annotated directly (1):
- Recql4 (RecQ protein-like 4): ISO from CTD; ISO from OMIM; ISO from ClinVar PMID:10319867
